# Peptidoglycan biosynthesis - Mycobacterium basiliense
KEGG pathway mbai00550
Organism: Mycobacterium basiliense (Prokaryotes > Bacteria > Actinomycetota > Mycobacterium)
Derived from the reference map by orthology, which does not show that the pathway is active here.
Class: Metabolism > Glycan biosynthesis and metabolism

Reactions
- UDP-N-acetyl-alpha-D-glucosamine => UDP-N-acetyl-3-(1-carboxyvinyl)-D-glucosamine. Phosphoenolpyruvate + UDP-N-acetyl-alpha-D-glucosamine <=> UDP-N-acetyl-3-(1-carboxyvinyl)-D-glucosamine + Orthophosphate (R00660, EC 2.5.1.7). Catalysed by UDP-N-acetylglucosamine 1-carboxyvinyltransferase: murA (MB901379_03550).
- UDP-N-acetyl-3-(1-carboxyvinyl)-D-glucosamine => UDP-N-acetylmuramate. UDP-N-acetylmuramate + NAD+ <=> UDP-N-acetyl-3-(1-carboxyvinyl)-D-glucosamine + NADH + H+ (R03191, EC 1.3.1.98). Catalysed by UDP-N-acetylmuramate dehydrogenase: murB (MB901379_00690).
- UDP-N-acetylmuramate => UDP-N-acetylmuramoyl-L-alanine. ATP + UDP-N-acetylmuramate + L-Alanine <=> ADP + Orthophosphate + UDP-N-acetylmuramoyl-L-alanine (R03193, EC 6.3.2.8). Catalysed by UDP-N-acetylmuramate--alanine ligase: murC (MB901379_02906).
- UDP-N-acetylmuramoyl-L-alanine => UDP-N-acetylmuramoyl-L-alanyl-D-glutamate. ATP + UDP-N-acetylmuramoyl-L-alanine + D-Glutamate <=> ADP + Orthophosphate + UDP-N-acetylmuramoyl-L-alanyl-D-glutamate (R02783, EC 6.3.2.9). Catalysed by UDP-N-acetylmuramoylalanine--D-glutamate ligase: murD (MB901379_02909).
- UDP-N-acetylmuramoyl-L-alanyl-gamma-D-glutamyl-L-lysine + D-Alanyl-D-alanine => UDPMurNAc(oyl-L-Ala-D-gamma-Glu-L-Lys-D-Ala-D-Ala). ATP + UDP-N-acetylmuramoyl-L-alanyl-gamma-D-glutamyl-L-lysine + D-Alanyl-D-alanine <=> ADP + Orthophosphate + UDPMurNAc(oyl-L-Ala-D-gamma-Glu-L-Lys-D-Ala-D-Ala) (R04573, EC 6.3.2.10). Catalysed by UDP-N-acetylmuramoyl-tripeptide--D-alanyl-D-alanine ligase: murF (MB901379_02911).
- UDPMurNAc(oyl-L-Ala-D-gamma-Glu-L-Lys-D-Ala-D-Ala) + di-trans,poly-cis-Undecaprenyl phosphate => MurAc(oyl-L-Ala-D-gamma-Glu-L-Lys-D-Ala-D-Ala)-diphospho-undecaprenol. UDPMurNAc(oyl-L-Ala-D-gamma-Glu-L-Lys-D-Ala-D-Ala) + di-trans,poly-cis-Undecaprenyl phosphate <=> UMP + MurAc(oyl-L-Ala-D-gamma-Glu-L-Lys-D-Ala-D-Ala)-diphospho-undecaprenol (R05629, EC 2.7.8.13). Catalysed by phospho-N-acetylmuramoyl-pentapeptide-transferase: mraY (MB901379_02910).
- MurAc(oyl-L-Ala-D-gamma-Glu-L-Lys-D-Ala-D-Ala)-diphospho-undecaprenol => Undecaprenyl-diphospho-N-acetylmuramoyl-(N-acetylglucosamine)-L-alanyl-gamma-D-glutamyl-L-lysyl-D-alanyl-D-alanine. MurAc(oyl-L-Ala-D-gamma-Glu-L-Lys-D-Ala-D-Ala)-diphospho-undecaprenol + UDP-N-acetyl-alpha-D-glucosamine <=> Undecaprenyl-diphospho-N-acetylmuramoyl-(N-acetylglucosamine)-L-alanyl-gamma-D-glutamyl-L-lysyl-D-alanyl-D-alanine + UDP (R05662, EC 2.4.1.227). Catalysed by UDP-N-acetylglucosamine--N-acetylmuramyl-(pentapeptide) pyrophosphoryl-undecaprenol N-acetylglucosamine transferase: murG (MB901379_02907).
- Undecaprenyl-diphospho-N-acetylmuramoyl-(N-acetylglucosamine)-L-alanyl-gamma-D-glutamyl-L-lysyl-D-alanyl-D-alanine => Undecaprenyl-diphospho-N-acetylmuramoyl-(N-acetylglucosamine)-L-alanyl-D-isoglutaminyl-L-lysyl-D-alanyl-D-alanine. ATP + Undecaprenyl-diphospho-N-acetylmuramoyl-(N-acetylglucosamine)-L-alanyl-gamma-D-glutamyl-L-lysyl-D-alanyl-D-alanine + Ammonia <=> ADP + Orthophosphate + Undecaprenyl-diphospho-N-acetylmuramoyl-(N-acetylglucosamine)-L-alanyl-D-isoglutaminyl-L-lysyl-D-alanyl-D-alanine (R05030, EC 6.3.5.13). Catalysed by lipid II isoglutaminyl synthase (glutamine-hydrolysing): MB901379_04639; lipid II isoglutaminyl synthase (glutamine-hydrolysing): MB901379_04638.
- UDP-N-acetylmuramoyl-L-alanyl-D-glutamate => UDP-N-acetylmuramoyl-L-alanyl-gamma-D-glutamyl-meso-2,6-diaminopimelate. ATP + UDP-N-acetylmuramoyl-L-alanyl-D-glutamate + meso-2,6-Diaminoheptanedioate <=> ADP + Orthophosphate + UDP-N-acetylmuramoyl-L-alanyl-gamma-D-glutamyl-meso-2,6-diaminopimelate (R02788, EC 6.3.2.13). Catalysed by UDP-N-acetylmuramoyl-L-alanyl-D-glutamate--2,6-diaminopimelate ligase: murE (MB901379_02912).
- UDP-N-acetylmuramoyl-L-alanyl-gamma-D-glutamyl-meso-2,6-diaminopimelate + D-Alanyl-D-alanine => UDP-N-acetylmuramoyl-L-alanyl-D-glutamyl-6-carboxy-L-lysyl-D-alanyl-D-alanine. ATP + UDP-N-acetylmuramoyl-L-alanyl-gamma-D-glutamyl-meso-2,6-diaminopimelate + D-Alanyl-D-alanine <=> ADP + Orthophosphate + UDP-N-acetylmuramoyl-L-alanyl-D-glutamyl-6-carboxy-L-lysyl-D-alanyl-D-alanine (R04617, EC 6.3.2.10). Catalysed by UDP-N-acetylmuramoyl-tripeptide--D-alanyl-D-alanine ligase: murF.
- UDP-N-acetylmuramoyl-L-alanyl-D-glutamyl-6-carboxy-L-lysyl-D-alanyl-D-alanine + di-trans,poly-cis-Undecaprenyl phosphate => Undecaprenyl-diphospho-N-acetylmuramoyl-L-alanyl-D-glutamyl-meso-2,6-diaminopimeloyl-D-alanyl-D-alanine. UDP-N-acetylmuramoyl-L-alanyl-D-glutamyl-6-carboxy-L-lysyl-D-alanyl-D-alanine + di-trans,poly-cis-Undecaprenyl phosphate <=> UMP + Undecaprenyl-diphospho-N-acetylmuramoyl-L-alanyl-D-glutamyl-meso-2,6-diaminopimeloyl-D-alanyl-D-alanine (R05630, EC 2.7.8.13). Catalysed by phospho-N-acetylmuramoyl-pentapeptide-transferase: mraY.
- Undecaprenyl-diphospho-N-acetylmuramoyl-L-alanyl-D-glutamyl-meso-2,6-diaminopimeloyl-D-alanyl-D-alanine => Undecaprenyl-diphospho-N-acetylmuramoyl-(N-acetylglucosamine)-L-alanyl-D-glutamyl-meso-2,6-diaminopimeloyl-D-alanyl-D-alanine. Undecaprenyl-diphospho-N-acetylmuramoyl-L-alanyl-D-glutamyl-meso-2,6-diaminopimeloyl-D-alanyl-D-alanine + UDP-N-acetyl-alpha-D-glucosamine <=> Undecaprenyl-diphospho-N-acetylmuramoyl-(N-acetylglucosamine)-L-alanyl-D-glutamyl-meso-2,6-diaminopimeloyl-D-alanyl-D-alanine + UDP (R05032, EC 2.4.1.227). Catalysed by UDP-N-acetylglucosamine--N-acetylmuramyl-(pentapeptide) pyrophosphoryl-undecaprenol N-acetylglucosamine transferase: murG.
- UDP-N-acetyl-3-(1-carboxyvinyl)-D-glucosamine => UDP-N-acetylmuramate. UDP-N-acetylmuramate + NADP+ <=> UDP-N-acetyl-3-(1-carboxyvinyl)-D-glucosamine + NADPH + H+ (R03192, EC 1.3.1.98). Catalysed by UDP-N-acetylmuramate dehydrogenase: murB.
- D-Alanine <=> D-Alanyl-D-alanine. ATP + 2 D-Alanine <=> ADP + Orthophosphate + D-Alanyl-D-alanine (R01150, EC 6.3.2.4). Catalysed by D-alanine-D-alanine ligase: ddl (MB901379_01546).
- trans,trans-Farnesyl diphosphate => di-trans,poly-cis-Undecaprenyl diphosphate. trans,trans-Farnesyl diphosphate + 8 Isopentenyl diphosphate <=> di-trans,poly-cis-Undecaprenyl diphosphate + 8 Diphosphate (R06447, EC 2.5.1.31). Catalysed by undecaprenyl diphosphate synthase: uppS_3 (MB901379_04493), uppS_2 (MB901379_03406).
- di-trans,poly-cis-Undecaprenyl diphosphate => di-trans,poly-cis-Undecaprenyl phosphate. di-trans,poly-cis-Undecaprenyl diphosphate + H2O <=> di-trans,poly-cis-Undecaprenyl phosphate + Orthophosphate (R05627, EC 3.6.1.27). Catalysed by undecaprenyl-diphosphatase: uppP (MB901379_02886).

Other genes on the map
- penA (MB901379_02913): Penicillin-binding protein 2 [K03587; EC 3.4.16.4]
- pbpA (MB901379_00032): Penicillin-binding protein A [K05364]
- dacB_1 (MB901379_01053): D-alanyl-D-alanine carboxypeptidase DacB precursor [K07258; EC 3.4.16.4]
- dacB_2 (MB901379_01614): D-alanyl-D-alanine carboxypeptidase DacB precursor [K07258; EC 3.4.16.4]
- dac (MB901379_04524): D-alanyl-D-alanine carboxypeptidase precursor [K07259; EC 3.4.16.4, 3.4.21.-]
